CDP-diacylglycerol biosynthesis in Peptoniphilus lacrimalis 315-B

Class: Phospholipid metabolism. Proteins placed by automatic annotation (unreviewed entries).

Sub-pathway: CDP-diacylglycerol from sn-glycerol 3-phosphate
Step 3 of 3: phosphatidate cytidylyltransferase (EC 2.7.7.41). Genes: cdsA (HMPREF0628_0703, D1VSC0)
  a 1,2-diacyl-sn-glycero-3-phosphate + CTP + H(+) = a CDP-1,2-diacyl-sn-glycerol + diphosphate [RHEA:16229]
